Histidine metabolism - Gemmata massiliana
KEGG pathway gms00340
Organism: Gemmata massiliana (Prokaryotes > Bacteria > Planctomycetota > Gemmata)
The steps and any description are KEGG's general ones. This genome's genes are matched to them by orthology.
Class: Metabolism > Amino acid metabolism

Histidine degradation, histidine => N-formiminoglutamate => glutamate (module M00045, complete in this genome):
1. L-Histidine => Urocanate. L-Histidine <=> Urocanate + Ammonia (R01168, EC 4.3.1.3). Catalysed by histidine ammonia-lyase: SOIL9_83430.
2. Urocanate => 4-Imidazolone-5-propanoate. 4-Imidazolone-5-propanoate <=> Urocanate + H2O (R02914, EC 4.2.1.49). Catalysed by urocanate hydratase: SOIL9_53520.
3. 4-Imidazolone-5-propanoate => N-Formimino-L-glutamate. 4-Imidazolone-5-propanoate + H2O <=> N-Formimino-L-glutamate (R02288, EC 3.5.2.7). Catalysed by imidazolonepropionase: SOIL9_53540.
4. N-Formimino-L-glutamate => N-Formyl-L-glutamate. Reaction R02286. No gene is listed for this step.
5. N-Formyl-L-glutamate => L-Glutamate. Reaction R00525. No gene is listed for this step.
* Alternative to steps 4-5: N-Formimino-L-glutamate => L-Glutamate. N-Formimino-L-glutamate + H2O <=> L-Glutamate + Formamide (R02285, EC 3.5.3.8). Catalysed by formiminoglutamase: SOIL9_53530.

Histidine biosynthesis, PRPP => histidine (module M00026, partly present):
1. 5-Phospho-alpha-D-ribose 1-diphosphate <=> 1-(5-Phospho-D-ribosyl)-ATP. 1-(5-Phospho-D-ribosyl)-ATP + Diphosphate <=> ATP + 5-Phospho-alpha-D-ribose 1-diphosphate (R01071, EC 2.4.2.17). Catalysed by ATP phosphoribosyltransferase: SOIL9_59650.
2. 1-(5-Phospho-D-ribosyl)-ATP => Phosphoribosyl-AMP. Reaction R04035. No gene is listed for this step.
3. Phosphoribosyl-AMP => 5-(5-Phospho-D-ribosylaminoformimino)-1-(5-phosphoribosyl)-imidazole-4-carboxamide. Phosphoribosyl-AMP + H2O <=> 5-(5-Phospho-D-ribosylaminoformimino)-1-(5-phosphoribosyl)-imidazole-4-carboxamide (R04037, EC 3.5.4.19). Catalysed by phosphoribosyl-AMP cyclohydrolase: SOIL9_69480.
4. 5-(5-Phospho-D-ribosylaminoformimino)-1-(5-phosphoribosyl)-imidazole-4-carboxamide <=> N-(5'-Phospho-D-1'-ribulosylformimino)-5-amino-1-(5''-phospho-D-ribosyl)-4-imidazolecarboxamide (R04640, EC 5.3.1.16). Catalysed by phosphoribosylformimino-5-aminoimidazole carboxamide ribotide isomerase: SOIL9_12230, SOIL9_29350.
5. N-(5'-Phospho-D-1'-ribulosylformimino)-5-amino-1-(5''-phospho-D-ribosyl)-4-imidazolecarboxamide => D-erythro-1-(Imidazol-4-yl)glycerol 3-phosphate. N-(5'-Phospho-D-1'-ribulosylformimino)-5-amino-1-(5''-phospho-D-ribosyl)-4-imidazolecarboxamide + L-Glutamine <=> D-erythro-1-(Imidazol-4-yl)glycerol 3-phosphate + 1-(5'-Phosphoribosyl)-5-amino-4-imidazolecarboxamide + L-Glutamate (R04558, EC 4.3.2.10). Catalysed by imidazole glycerol-phosphate synthase subunit HisF: SOIL9_11510; imidazole glycerol-phosphate synthase subunit HisH: SOIL9_37680.
6. D-erythro-1-(Imidazol-4-yl)glycerol 3-phosphate => 3-(Imidazol-4-yl)-2-oxopropyl phosphate. D-erythro-1-(Imidazol-4-yl)glycerol 3-phosphate <=> 3-(Imidazol-4-yl)-2-oxopropyl phosphate + H2O (R03457, EC 4.2.1.19). Catalysed by imidazoleglycerol-phosphate dehydratase: SOIL9_37550.
7. 3-(Imidazol-4-yl)-2-oxopropyl phosphate <=> L-Histidinol phosphate. L-Histidinol phosphate + 2-Oxoglutarate <=> 3-(Imidazol-4-yl)-2-oxopropyl phosphate + L-Glutamate (R03243, EC 2.6.1.9). Catalysed by histidinol-phosphate aminotransferase: SOIL9_37540.
8. L-Histidinol phosphate => L-Histidinol. L-Histidinol phosphate + H2O <=> L-Histidinol + Orthophosphate (R03013, EC 3.1.3.15). Catalysed by histidinol-phosphatase: SOIL9_18540.
9. L-Histidinol => L-Histidinal. L-Histidinol + NAD+ <=> L-Histidinal + NADH + H+ (R03012, EC 1.1.1.23). Catalysed by histidinol dehydrogenase: SOIL9_37530.
10. L-Histidinal => L-Histidine. L-Histidinal + H2O + NAD+ <=> L-Histidine + NADH + H+ (R01163, EC 1.1.1.23). Catalysed by histidinol dehydrogenase: SOIL9_37530.

Further reactions:
* L-Glutamate + L-Cysteine => gamma-L-Glutamyl-L-cysteine. ATP + L-Glutamate + L-Cysteine <=> ADP + Orthophosphate + gamma-L-Glutamyl-L-cysteine (R00894, EC 6.3.2.2). Catalysed by glutamate---cysteine ligase: SOIL9_11350.
* L-Histidine => Hercynine. L-Histidine + 3 S-Adenosyl-L-methionine + H+ <=> Hercynine + 3 S-Adenosyl-L-homocysteine (R01169, EC 2.1.1.44). Catalysed by L-histidine Nalpha-methyltransferase: SOIL9_20670.
* Imidazole-4-acetaldehyde => Imidazole-4-acetate. Imidazole-4-acetaldehyde + NAD+ + H2O <=> Imidazole-4-acetate + NADH + H+ (R04065, EC 1.2.1.3). Catalysed by aldehyde dehydrogenase (NAD+): SOIL9_59540, SOIL9_82990.

Modules complete in this genome:
* Histidine degradation, histidine => N-formiminoglutamate => glutamate (M00045)
